Polypeptide chain elongation in Terfezia boudieri ATCC MYA-4762

Class: Protein biosynthesis. Proteins placed by automatic annotation (unreviewed entries).

Member. Genes: L211DRAFT_776467 (A0A3N4M1G2)
  ATP + H2O = ADP + phosphate + H(+) [RHEA:13065]
Other members. Genes: MEF1 (L211DRAFT_809748, A0A3N4LJH7)
